# Nutrient uptake > nitrogen assimilation

Organism: Lolium perenne
Source: MapMan bin assignment (PLAZA 5.0)

Nutrient uptake > nitrogen assimilation > systemic nitrogen signalling (4):
V3.Lp_chr4_0G18008, V3.Lp_chr7_0.1G5092, V3.Lp_chr4_0G10842, V3.Lp_chr5_0G252

Nutrient uptake > nitrogen assimilation > nitrate uptake system (25):
V3.Lp_chr3_0G15584, V3.Lp_chr5_0G9500, V3.Lp_chr1_0G11192, V3.Lp_chr3_0G12158, V3.Lp_chr2_0G18400, V3.Lp_chr6_0G908, V3.Lp_chr6_0G10934, V3.Lp_chr4_0G29112, V3.Lp_chr7_0.1G6694, V3.Lp_chr6_0G1000, V3.Lp_chr4_0G28030, V3.Lp_chr6_0G1068, V3.Lp_chr6_0G894, V3.Lp_chr6_0G904, V3.Lp_chr1_0G10892, V3.Lp_chr3_0G7078, V3.Lp_chr6_0G1066, V3.Lp_chr6_0G1032, V3.Lp_chr6_0G982, V3.Lp_chr1_0G10894, V3.Lp_chr4_0G29168, V3.Lp_chr6_0G10942, V3.Lp_chr6_0G892, V3.Lp_chr6_0G10950, V3.Lp_chr1_0G5960

Nutrient uptake > nitrogen assimilation > nitrate assimilation (3):
- V3.Lp_chr6_0G16790
- V3.Lp_chr6_0G17138
- V3.Lp_chr7_0.1G5118

Nutrient uptake > nitrogen assimilation > ammonium assimilation (7):
V3.Lp_chr2_0G2236 V3.Lp_chr2_0G23142 V3.Lp_chr3_0G14858 V3.Lp_chr4_0G29580 V3.Lp_chr4_0G29582 V3.Lp_chr4_0G6726 V3.Lp_chr6_0G15456

Nutrient uptake > nitrogen assimilation > glutamate deamination (2):
- V3.Lp_chr2_0G18652
- V3.Lp_chr4_0G3922

Nutrient uptake > nitrogen assimilation > aspartate aminotransferase (4):
- V3.Lp_chr3_0G16800
- V3.Lp_chr6_0G7602
- V3.Lp_chr6_0G18670
- V3.Lp_chr7_0.1G9592

Identifier: 25.1
Parent bin: Nutrient uptake
Child terms with annotated genes: Nutrient uptake > nitrogen assimilation > systemic nitrogen signalling (4); Nutrient uptake > nitrogen assimilation > nitrate uptake system (25); Nutrient uptake > nitrogen assimilation > nitrate assimilation (3); Nutrient uptake > nitrogen assimilation > ammonium assimilation (7); Nutrient uptake > nitrogen assimilation > glutamate deamination (2); Nutrient uptake > nitrogen assimilation > aspartate aminotransferase (4)
